Organism: Hymenobacter lapidiphilus. Proteins placed by automatic annotation (unreviewed entries).

Member: glycine hydroxymethyltransferase (EC 2.1.2.1). Genes: glyA (HW554_07040, A0A7Y7U507)
  (6R)-5,10-methylene-5,6,7,8-tetrahydrofolate + glycine + H2O = (6S)-5,6,7,8-tetrahydrofolate + L-serine [RHEA:15481]
Member: methylenetetrahydrofolate reductase (NADH) (EC 1.5.1.54); methylenetetrahydrofolate reductase [NAD(P)H] (EC 1.5.1.20). Genes: metF (HW554_05475, A0A7Y7PMS6)
  (6S)-5-methyl-5,6,7,8-tetrahydrofolate + NAD(+) = (6R)-5,10-methylene-5,6,7,8-tetrahydrofolate + NADH + H(+) [RHEA:19821]
Member: formate--tetrahydrofolate ligase (EC 6.3.4.3). Genes: fhs (HW554_14115, A0A7Y7PQT8)
  (6S)-5,6,7,8-tetrahydrofolate + formate + ATP = (6R)-10-formyltetrahydrofolate + ADP + phosphate [RHEA:20221]
Member: methylenetetrahydrofolate dehydrogenase (NADP(+)) (EC 1.5.1.5); methenyltetrahydrofolate cyclohydrolase (EC 3.5.4.9). Genes: folD (HW554_00920, A0A7Y7PL04)
  (6R)-5,10-methylene-5,6,7,8-tetrahydrofolate + NADP(+) = (6R)-5,10-methenyltetrahydrofolate + NADPH [RHEA:22812]
  (6R)-5,10-methenyltetrahydrofolate + H2O = (6R)-10-formyltetrahydrofolate + H(+) [RHEA:23700]

Pathway: tetrahydrofolate interconversion (one-carbon metabolism) in Hymenobacter lapidiphilus.
